Dimethylallyl diphosphate biosynthesis in Hypericibacter terrae

Class: Isoprenoid biosynthesis. Proteins placed by automatic annotation (unreviewed entries).

Sub-pathway: dimethylallyl diphosphate from (2E)-4-hydroxy-3-methylbutenyl diphosphate
Step 1 of 1: 4-hydroxy-3-methylbut-2-enyl diphosphate reductase (EC 1.17.7.4). Genes: ispH (FRZ44_04200, A0A5J6MFX0)
  dimethylallyl diphosphate + 2 oxidized [2Fe-2S]-[ferredoxin] + H2O = (2E)-4-hydroxy-3-methylbut-2-enyl diphosphate + 2 reduced [2Fe-2S]-[ferredoxin] + 2 H(+) [RHEA:24825]
  isopentenyl diphosphate + 2 oxidized [2Fe-2S]-[ferredoxin] + H2O = (2E)-4-hydroxy-3-methylbut-2-enyl diphosphate + 2 reduced [2Fe-2S]-[ferredoxin] + 2 H(+) [RHEA:24488]
